# autosomal recessive nonsyndromic deafness 6

Organism: Mus musculus
Source: Rat Genome Database disease ontology annotations
Evidence codes: ISO sequence orthology

An autosomal recessive nonsyndromic deafness that is characterized by prelingual onset with severe to profound, stable hearing loss and has material basis in mutation in the TMIE gene on chromosome 3p21.

Genes annotated directly (1):
- Tmie (transmembrane inner ear): ISO from CTD; ISO from OMIM; ISO from ClinVar PMID:12145746; 1 more

Identifier: DOID:0110512
Synonyms: autosomal recessive deafness 6; AUTOSOMAL RECESSIVE NONSYNDROMIC HEARING LOSS 6; DFNB6; neurosensory nonsyndromic recessive deafness 6; NSRD6; TMIE-RELATED CONDITION
Parent terms: is a autosomal recessive nonsyndromic deafness
